One subsystem of EMBL GEMs Nonlabens sediminis NBRC 100970, a genome-scale metabolic model of Nonlabens sediminis NBRC 100970: 5 reactions.
The model file names no subsystems; reactions are grouped by the subsystem or pathway that their identifiers have in BiGG, VMH, KEGG or MetaCyc, so a group may be only a fragment of its pathway.

reaction | equation | compartment | EC | gene rule | PMID
Benzylsuccinyl-CoA dehydrogenase | Flavin adenine dinucleotide reduced + E-Phenylitaconyl-CoA → Flavin adenine dinucleotide oxidized + Benzylsuccinyl-CoA | cytosol | - | - | -
Benzylsuccinate CoA-transferase | Succinyl-CoA + Benzylsuccinate ⇌ Succinate + Benzylsuccinyl-CoA | cytosol | 2.8.3.15 | - | -
Benzylsuccinate synthase | Fumarate + Toluene ⇌ Benzylsuccinate | cytosol | 4.1.99.11 | - | -
Phenylitaconyl-CoA hydratase | H2O + E-Phenylitaconyl-CoA ⇌ (Hydroxymethylphenyl)succinyl-CoA | cytosol | 4.2.1.- | - | -
2-[hydroxy(phenyl)methyl]-succinyl-CoA dehydrogenase | Nicotinamide adenine dinucleotide + (Hydroxymethylphenyl)succinyl-CoA ⇌ H+ + Nicotinamide adenine dinucleotide - reduced + O-Succinylbenzoyl-CoA | cytosol | - | - | -

Subsystem: Aromatic Compound degradation